Phytoene biosynthesis in Sphaerisporangium album

Class: Carotenoid biosynthesis. Proteins placed by automatic annotation (unreviewed entries).

Other members. Genes: DQ384_35025 (A0A367F037), hpnD (DQ384_17455, A0A367FJY1)
